Murein Biosynthesis in Alkalispirochaeta odontotermitis JC202
Subsystem of EMBL GEMs Alkalispirochaeta odontotermitis JC202, a genome-scale metabolic model of Alkalispirochaeta odontotermitis JC202. It holds 9 reactions and 6 genes.
The model file names no subsystems; reactions are grouped by the subsystem or pathway that their identifiers have in BiGG, VMH, KEGG or MetaCyc, so a group may be only a fragment of its pathway.

1. Murein D,D-carboxypeptidase (murein5p3p) (periplasm), EC 3.4.16.4
   H2O + Two linked disacharide pentapeptide and tripeptide murein units (uncrosslinked, middle of chain) => D-Alanine + Two linked disacharide tetrapeptide and tripeptide murein units (uncrosslinked, middle of chain)  (periplasm)

2. Murein polymerizing transglycosylase
   2 Undecaprenyl-diphospho-N-acetylmuramoyl-(N-acetylglucosamine)-L-ala-D-glu-meso-2,6-diaminopimeloyl-D-ala-D-ala [cytosol] => 2 H+ [cytosol] + 2 Undecaprenyl diphosphate [cytosol] + Two linked disacharide pentapeptide murein units (uncrosslinked, middle of chain) [periplasm]
   Genes: WP_037562044.1 or WP_037562773.1 or WP_037563413.1 or WP_037565011.1

3. Murein crosslinking transpeptidase 1A:(A2pm->D-ala) (periplasm)
   Two linked disacharide pentapeptide murein units (uncrosslinked, middle of chain) => D-Alanine + Two disacharide linked murein units, pentapeptide crosslinked tetrapeptide (A2pm->D-ala) (middle of chain)  (periplasm)
   Genes: WP_037565248.1 or WP_077067543.1

4. Murein D,D-carboxypeptidase (murein5px4p) (periplasm), EC 3.4.16.4
   H2O + Two disacharide linked murein units, pentapeptide crosslinked tetrapeptide (A2pm->D-ala) (middle of chain) => D-Alanine + Two disacharide linked murein units, tetrapeptide corsslinked tetrapeptide (A2pm->D-ala) (middle of chain)  (periplasm)

5. Murein crosslinking transpeptidase 1B:(A2pm->A2pm) (periplasm)
   Two linked disacharide pentapeptide murein units (uncrosslinked, middle of chain) => D-Alanyl-D-alanine + Two disacharide linked murein units, pentapeptide corsslinked tripeptide (A2pm->A2pm) (middle of chain)  (periplasm)
   Genes: WP_037565248.1 or WP_077067543.1

6. Murein L,D-carboxypeptidase (murein5px3p) (periplasm), EC 3.4.17.13
   H2O + Two disacharide linked murein units, pentapeptide corsslinked tripeptide (A2pm->A2pm) (middle of chain) => D-Alanyl-D-alanine + Two disacharide linked murein units, tripeptide crosslinked tripeptide (A2pm->A2pm) (middle of chain)  (periplasm)

7. Murein polymerizing transglycosylase 2 (three linked units)
   Undecaprenyl-diphospho-N-acetylmuramoyl-(N-acetylglucosamine)-L-ala-D-glu-meso-2,6-diaminopimeloyl-D-ala-D-ala [cytosol] + Two linked disacharide pentapeptide murein units (uncrosslinked, middle of chain) [periplasm] => H+ [cytosol] + Undecaprenyl diphosphate [cytosol] + Three linked disacharide pentapeptide murein units (uncrosslinked, middle of chain) [periplasm]
   Genes: WP_037565011.1

8. Murein crosslinking transpeptidase 1A:(A2pm->D-ala) (periplasm)
   Three linked disacharide pentapeptide murein units (uncrosslinked, middle of chain) => 2 D-Alanine + Three disacharide linked murein units (pentapeptide crosslinked tetrapeptide (A2pm->D-ala) tetrapeptide corsslinked tetrapeptide (A2pm->D-ala)) (middle of chain)  (periplasm)
   Genes: WP_037565248.1 or WP_077067543.1

9. Murein D,D-carboxypeptidase (murein5px4px4p) (periplasm), EC 3.4.16.4
   H2O + Three disacharide linked murein units (pentapeptide crosslinked tetrapeptide (A2pm->D-ala) tetrapeptide corsslinked tetrapeptide (A2pm->D-ala)) (middle of chain) => D-Alanine + Three disacharide linked murein units (tetrapeptide crosslinked tetrapeptide (A2pm->D-ala) & tetrapeptide corsslinked tetrapeptide (A2pm->D-ala)) (middle of chain)  (periplasm)

Genes: WP_037565248.1, WP_077067543.1, WP_037562044.1, WP_037562773.1, WP_037563413.1, WP_037565011.1